ceramide degradation (generic)

Organism: Brachypodium distachyon
Source: BrachypodiumCyc table of 20230103 (computationally predicted pathway/genome database)

Identifier: PWY-6483
Pathway class: Fatty Acid and Lipid Degradation
Evidence in the reference record: computational

Summary (from the reference record of this pathway):
General Background Sphingolipids are ubiquitous cell components present in eukaryotes and bacteria. A sphingolipid molecule is typically composed of a long-chain base (LCB, also known as sphingoid base), an amide linked fatty acyl chain, and a polar head. Ceramides (without a polar head group), glycosylceramides, and glycosylinositolphosphoceramides (GIPCs) are the predominant plant sphingolipids. Sphingomyelin, with phosphocholine as the polar head group, is the major sphingolipid in animals. Yeast contains predominantly inositolphosphoceramides (reviewed in [PMID 20028469]. Some physiological roles of sphingolipids have been determined. Ceramides have been well known as inducers of programmed cell death in animal cells, and the same role was evidenced in plants (reviewed in [PMID 20028469]). In plants, GIPCs are involved in maintaining Golgi and ER integrity, in symbiosis, and function as GPI anchors for proteins (reviewed in [PMID 20028469]). Glycosylsphingolipids play roles in increasing plasma membrane stability, reducing ion permeability and pathogenesis. They were also implicated in chilling and freezing tolerance, as well as drought tolerance in plants (reviewed in [PMID 20028469]). Free LCBs (sphingoids) and phosphorylated LCBs (LCB-Ps, sphingoid 1-phosphates) were implicated as mediators of cellular responses. Like ceramides, LCBs were shown to promote programmed cell death in mammalian and plant cells. LCB-Ps were shown to be signaling intermediates in various cellular responses such as proliferation, differentiation, and cytoskeleton organization (reviewed in [PMID 20028469]). About This Pathway Ceramides are degraded by ceramidases. Ceramidases hydrolyze the N-acyl linkage between the long chain bases and the fatty acyl moieties. Ceramidases have been well characterized from human, yeast and a number of other organisms. The only characterized plant ceramidase is a rice ceramidase which however did not act with any of the predominant plant ceramides in vitro [PMID 18547394]. Expressing the rice ceramidase in a yeast mutant increased the yeast endogenous phytoceramide level, which indicated a reverse ceramidase activity of the rice enzyme. The in planta role of this plant ceramidase is unclear. Free long chain bases liberated from ceramides are further degraded into corresponding aldehydes and a phosphorylethanolamine via the intermediate long chain base 1-phosphates.

Reaction steps:
1. a ceramide + H2O => a sphingoid base + a fatty acid (EC 3.5.1.23; RXN-11375)
   no enzyme is linked to this step in the database
2. a sphingoid base + ATP => a sphingoid 1-phosphate + ADP + H+ (EC 2.7.1.91; RXN-11376)
   enzyme: sphingoid base kinase, encoded by Bradi1g24730, Bradi2g51820, Bradi3g17050, Bradi3g30830, Bradi5g17160
3. a sphingoid 1-phosphate => O-phosphoethanolamine + an aldehyde (RXN-11377)
   no enzyme is linked to this step in the database

Genes (5): Bradi1g24730, Bradi2g51820, Bradi3g17050, Bradi3g30830, Bradi5g17160
